Phytohormone action > gibberellin > biosynthesis
Ceratophyllum demersum, MapMan bin assignment (PLAZA 5.0)

Identifier: 11.6.1
Parent bin: Phytohormone action > gibberellin
Child terms with annotated genes: Phytohormone action > gibberellin > biosynthesis > ent-copalyl diphosphate synthase (1); Phytohormone action > gibberellin > biosynthesis > ent-kaurene oxidase (1); Phytohormone action > gibberellin > biosynthesis > ent-kaurenoic acid oxidase (1); Phytohormone action > gibberellin > biosynthesis > gibberellin 20-oxidase (2); Phytohormone action > gibberellin > biosynthesis > gibberellin 3-oxidase (2)

Phytohormone action > gibberellin > biosynthesis > ent-copalyl diphosphate synthase (1):
- CDE10G0627

Phytohormone action > gibberellin > biosynthesis > ent-kaurene oxidase (1):
CDE02G0792

Phytohormone action > gibberellin > biosynthesis > ent-kaurenoic acid oxidase (1):
- CDE07G0863

Phytohormone action > gibberellin > biosynthesis > gibberellin 20-oxidase (2):
CDE12G0427, CDE04G1498

Phytohormone action > gibberellin > biosynthesis > gibberellin 3-oxidase (2):
CDE06G1023 CDE07G1049
